Organism: Sphingomonas taxi. Proteins placed by automatic annotation (unreviewed entries).

Sub-pathway: succinate from succinyl-CoA (ligase route)
Step 1 of 1: succinate--CoA ligase (ADP-forming) (EC 6.2.1.5); succinate--CoA ligase (GDP-forming) (EC 6.2.1.4). Genes: sucD (MC45_03520, A0A097EDG2)
  succinate + ATP + CoA = succinyl-CoA + ADP + phosphate [RHEA:17661]
  GTP + succinate + CoA = succinyl-CoA + GDP + phosphate [RHEA:22120]
Step 1 of 1: succinate--CoA ligase (ADP-forming) (EC 6.2.1.5); succinate--CoA ligase (GDP-forming) (EC 6.2.1.4); malate--CoA ligase (EC 6.2.1.9). Genes: sucC (MC45_13560, A0A097EI29)
  succinate + ATP + CoA = succinyl-CoA + ADP + phosphate [RHEA:17661]
  GTP + succinate + CoA = succinyl-CoA + GDP + phosphate [RHEA:22120]
  (S)-malate + ATP + CoA = (S)-malyl-CoA + ADP + phosphate [RHEA:26193]

Sub-pathway: fumarate from succinate (eukaryal route)
Step 1 of 1: succinate dehydrogenase (EC 1.3.5.1). Genes: MC45_03545 (A0A097EDH4), MC45_11010 (A0A097EGW0)
  a quinone + succinate = fumarate + a quinol [RHEA:40523]

Sub-pathway: (S)-malate from fumarate
Step 1 of 1: fumarate hydratase (EC 4.2.1.2). Genes: fumC (MC45_10755, A0A097EGR8)
  (S)-malate = fumarate + H2O [RHEA:12460]

Sub-pathway: oxaloacetate from (S)-malate (quinone route)
Step 1 of 1: malate dehydrogenase (quinone) (EC 1.1.5.4). Genes: mqo (MC45_16860, A0A097EL97)
  (S)-malate + a quinone = a quinol + oxaloacetate [RHEA:46012]

Sub-pathway: isocitrate from oxaloacetate
Step 1 of 2: citrate synthase (unknown stereospecificity) (EC 2.3.3.16); citrate (Si)-synthase (EC 2.3.3.1). Genes: gltA (MC45_04910, A0A097EE46)
  oxaloacetate + acetyl-CoA + H2O = citrate + CoA + H(+) [RHEA:16845]
Step 2 of 2: aconitate hydratase (EC 4.2.1.3); 2-methylisocitrate dehydratase (EC 4.2.1.99). Genes: MC45_05855 (A0A097EEK2)
  citrate = D-threo-isocitrate [RHEA:10336]
  (2S,3R)-3-hydroxybutane-1,2,3-tricarboxylate = 2-methyl-cis-aconitate + H2O [RHEA:17941]

Not placed at a step:
Other members. Genes: MC45_11015 (A0A097EGW7)

Pathway: tricarboxylic acid cycle (carbohydrate metabolism) in Sphingomonas taxi.
